# Vancomycin resistance - Lysobacter helvus
KEGG pathway lhx01502
Organism: Lysobacter helvus (Prokaryotes > Bacteria > other Gammaproteobacteria > Lysobacter)
Derived from the reference map by orthology, which does not show that the pathway is active here.
Class: Human Diseases > Drug resistance: antimicrobial

Genes:
ddpX (LYSHEL_01550): D-alanyl-D-alanine dipeptidase [K08641; EC 3.4.13.22]
ddlB (LYSHEL_07940): D-alanine--D-alanine ligase B [K01921; EC 6.3.2.4]
alr (LYSHEL_29860): alanine racemase [K01775; EC 5.1.1.1]
murF (LYSHEL_07990): UDP-N-acetylmuramoyl-tripeptide--D-alanyl-D-alanine ligase [K01929; EC 6.3.2.10]
mraY (LYSHEL_07980): phospho-N-acetylmuramoyl-pentapeptide-transferase [K01000; EC 2.7.8.13]
murG (LYSHEL_07960): UDP-N-acetylglucosamine--N-acetylmuramyl-(pentapeptide) pyrophosphoryl-undecaprenol N-acetylglucosamine transferase [K02563; EC 2.4.1.227]
LYSHEL_03200: peptidase [K07260; EC 3.4.17.14]
